Pathway: Homologous recombination - Capnocytophaga cynodegmi
KEGG pathway ccyn03440
Organism: Capnocytophaga cynodegmi (Prokaryotes > Bacteria > Bacteroidota > Capnocytophaga)
The steps and any description are KEGG's general ones. This genome's genes are matched to them by orthology.
Only part of this genome's gene assignments is listed here.
Class: Genetic Information Processing > Replication and repair

## Genes
* dnaB (CGC48_04690): replicative DNA helicase [K02314; EC 5.6.2.3]
* dnaG (CGC48_06715): DNA primase [K02316; EC 2.7.7.101]
* CGC48_01520: DNA polymerase III subunit alpha [K02337; EC 2.7.7.7]
* dnaN (CGC48_10510): DNA polymerase III subunit beta [K02338; EC 2.7.7.7]
* holA (CGC48_03410): DNA polymerase III subunit delta [K02340; EC 2.7.7.7]
* CGC48_01230: DNA polymerase III subunit epsilon [K02342; EC 2.7.7.7]
* CGC48_11200: DNA polymerase III subunit epsilon [K02342; EC 2.7.7.7]
* recA (CGC48_05305): recombination protein RecA [K03553]
* recO (CGC48_10960): DNA repair protein RecO (recombination protein O) [K03584]
* recN (CGC48_11285): DNA repair protein RecN (Recombination protein N) [K03631]
* priA (CGC48_01110): primosomal protein N' (replication factor Y) (superfamily II helicase) [K04066; EC 5.6.2.4]
* recJ (CGC48_07520): single-stranded-DNA-specific exonuclease [K07462; EC 3.1.-.-]
